A KEGG organism pathway
Organism: Meyerozyma guilliermondii (Eukaryotes > Fungi > Ascomycetes > Pichiomycetes)
Derived from the reference map by orthology, which does not show that the pathway is active here.

[Reactions]
- Dolichyl phosphate D-mannose + [Protein]-L-serine => (Man)1 (Ser/Thr)1. Dolichyl phosphate D-mannose + [Protein]-L-serine <=> Dolichyl phosphate + G13027 (R07620, EC 2.4.1.109). Catalysed by dolichyl-phosphate-mannose-protein mannosyltransferase: PGUG_01319, PGUG_00698, PGUG_05096, PGUG_01333, PGUG_05505.

This pathway is Mannose type O-glycan biosynthesis - Meyerozyma guilliermondii.
KEGG pathway pgu00515
Class: Metabolism > Glycan biosynthesis and metabolism
